Ribosome 50S subunit in Intrasporangium calvum DSM 43043

Genome GCF_000184685.1 (Actinomycetota); 33 of 33 orthologous groups present.

- RplA, Ribosomal protein L1 (COG0081): INTCA_RS14070 (WP_013493599.1, 239 aa)
- RplB, Ribosomal protein L2 (COG0090): INTCA_RS13910 (WP_013493567.1, 278 aa)
- RplC, Ribosomal protein L3 (COG0087): INTCA_RS13925 (WP_013493570.1, 221 aa)
- RplD, Ribosomal protein L4 (COG0088): INTCA_RS13920 (WP_013493569.1, 212 aa)
- RplE, Ribosomal protein L5 (COG0094): INTCA_RS13865 (WP_013493558.1, 194 aa)
- RplF, Ribosomal protein L6P/L9E (COG0097): INTCA_RS13850 (WP_013493555.1, 178 aa)
- RplI, Ribosomal protein L9 (COG0359): INTCA_RS18185 (WP_013494394.1, 148 aa)
- RplJ, Ribosomal protein L10 (COG0244): INTCA_RS14060 (WP_013493597.1, 195 aa)
- RplK, Ribosomal protein L11 (COG0080): INTCA_RS14075 (WP_013493600.1, 144 aa)
- RplL, Ribosomal protein L7/L12 (COG0222): INTCA_RS14055 (WP_013493596.1, 130 aa)
- RplM, Ribosomal protein L13 (COG0102): INTCA_RS13685 (WP_013493523.1, 147 aa)
- RplN, Ribosomal protein L14 (COG0093): INTCA_RS13875 (WP_013493560.1, 122 aa)
- RplO, Ribosomal protein L15 (COG0200): INTCA_RS13830 (WP_013493551.1, 157 aa)
- RplP, Ribosomal protein L16/L10AE (COG0197): INTCA_RS13890 (WP_013493563.1, 139 aa)
- RplQ, Ribosomal protein L17 (COG0203): INTCA_RS13760 (WP_013493538.1, 263 aa)
- RplR, Ribosomal protein L18 (COG0256): INTCA_RS13845 (WP_013493554.1, 124 aa)
- RplS, Ribosomal protein L19 (COG0335): INTCA_RS11600 (WP_013493112.1, 124 aa)
- RplT, Ribosomal protein L20 (COG0292): INTCA_RS07845 (WP_013492378.1, 128 aa)
- RplU, Ribosomal protein L21 (COG0261): INTCA_RS07020 (WP_013492219.1, 102 aa)
- RplV, Ribosomal protein L22 (COG0091): INTCA_RS13900 (WP_013493565.1, 121 aa)
- RplW, Ribosomal protein L23 (COG0089): INTCA_RS13915 (WP_013493568.1, 99 aa)
- RplX, Ribosomal protein L24 (COG0198): INTCA_RS13870 (WP_013493559.1, 123 aa)
- RplY, Ribosomal protein L25 (general stress protein Ctc) (COG1825): INTCA_RS04660 (WP_013491769.1, 227 aa)
- RpmA, Ribosomal protein L27 (COG0211): INTCA_RS07025 (WP_013492220.1, 89 aa)
- RpmB, Ribosomal protein L28 (COG0227): INTCA_RS11755 (WP_013493142.1, 62 aa)
- RpmC, Ribosomal protein L29 (COG0255): INTCA_RS20495 (WP_013493562.1, 114 aa)
- RpmD, Ribosomal protein L30/L7E (COG1841): INTCA_RS13835 (WP_013493552.1, 60 aa)
- RpmE, Ribosomal protein L31 (COG0254): INTCA_RS12420 (WP_013493270.1, 71 aa)
- RpmF, Ribosomal protein L32 (COG0333): INTCA_RS11720 (WP_013493135.1, 64 aa)
- RpmG, Ribosomal protein L33 (COG0267): INTCA_RS14130 (WP_013493610.1, 56 aa)
- RpmH, Ribosomal protein L34 (COG0230): INTCA_RS18380 (WP_010849920.1, 45 aa)
- RpmI, Ribosomal protein L35 (COG0291): INTCA_RS07840 (WP_013492377.1, 64 aa)
- RpmJ, Ribosomal protein L36 (COG0257): INTCA_RS13785 (WP_007928044.1, 37 aa)
